One subsystem of AGORA2 Candidatus Soleaferrea massiliensis AP7, a genome-scale metabolic model of Candidatus Soleaferrea massiliensis AP7, version 2.01: 9 reactions and 11 genes.

reaction | equation | compartment | EC | gene rule | PMID
Phosphoribosylpyrophosphate Synthetase | ATP + alpha-D-Ribose 5-phosphate <-> AMP + H+ + 5-Phospho-alpha-D-ribose 1-diphosphate | cytosol | 2.7.6.1 | BN348_RS10055 | -
Ribose-5-Phosphate Isomerase | alpha-D-Ribose 5-phosphate <-> D-ribulose 5-phosphate(2-) | cytosol | 5.3.1.6 | BN348_RS08030 | -
Ribulose 5-Phosphate 3-Epimerase | D-ribulose 5-phosphate(2-) <-> D-xylulose 5-phosphate(2-) | cytosol | 5.1.3.1 | BN348_RS10090 | -
Transketolase | alpha-D-Ribose 5-phosphate + D-xylulose 5-phosphate(2-) <-> Glyceraldehyde 3-phosphate + Sedoheptulose 7-phosphate | cytosol | 2.2.1.1 | BN348_RS06080 or BN348_RS06075 | -
Transaldolase | Glyceraldehyde 3-phosphate + Sedoheptulose 7-phosphate <-> D-Erythrose 4-phosphate + D-Fructose 6-phosphate | cytosol | 2.2.1.2 | BN348_RS00665 | -
Sedoheptulose 1,7-bisphosphate D-glyceraldehyde-3-phosphate-lyase | Sedoheptulose 1,7-bisphosphate <-> Dihydroxyacetone phosphate + D-Erythrose 4-phosphate | cytosol | 4.1.2.13 | BN348_RS02900 | -
Transketolase | D-Erythrose 4-phosphate + D-xylulose 5-phosphate(2-) <-> D-Fructose 6-phosphate + Glyceraldehyde 3-phosphate | cytosol | 2.2.1.1 | BN348_RS06080 or BN348_RS06075 | -
ATPSedoheptulose 7-phosphate 1-phosphotransferase | ATP + Sedoheptulose 7-phosphate -> ADP + H+ + Sedoheptulose 1,7-bisphosphate | cytosol | 2.7.1.11 | BN348_RS03200 or BN348_RS05650 or BN348_RS12220 | -
Xylitol Dehydrogenase (D-Xyulose-Forming) | NAD+ + xylitol <-> H+ + NADH + D-xylulose | cytosol | 1.1.1.9 | BN348_RS01110 | -

Genes: BN348_RS02900, BN348_RS03200, BN348_RS05650, BN348_RS12220, BN348_RS10055, BN348_RS10090, BN348_RS08030, BN348_RS00665, BN348_RS06080, BN348_RS06075, BN348_RS01110

Subsystem: Pentose phosphate pathway